Pyridoxine 5'-phosphate biosynthesis in Tsukamurella asaccharolytica

Class: Cofactor biosynthesis. Proteins placed by automatic annotation (unreviewed entries).

Sub-pathway: pyridoxine 5'-phosphate from D-erythrose 4-phosphate
Step 3 of 5: phosphoserine transaminase (EC 2.6.1.52). Genes: serC (FK529_12585, A0A5C5R908)
  O-phospho-L-serine + 2-oxoglutarate = 3-phosphooxypyruvate + L-glutamate [RHEA:14329]
  4-(phosphooxy)-L-threonine + 2-oxoglutarate = (R)-3-hydroxy-2-oxo-4-phosphooxybutanoate + L-glutamate [RHEA:16573]
